One subsystem of 595468.4 (emmamglass/ProbioticsAndWomensHealth), a genome-scale metabolic model of Gleimia hominis: 3 reactions and 1 gene.
The model file names no subsystems; reactions are grouped by the subsystem or pathway that their identifiers have in BiGG, VMH, KEGG or MetaCyc, so a group may be only a fragment of its pathway.
Gene identifiers with a prefix, such as care:LT85_0244, appear to be sequence matches in KEGG and can belong to other species.

1. rxn07804, EC 1.-.-.-
   Trinitrotoluene + 2 NADPH + 2 H+ <-> 4-Hydroxylamino-2,6-dinitrotoluene + H2O + 2 NADP  (cytosol)
   Genes: care:LT85_0244

2. rxn07807, EC 1.-.-.-
   2 NADH + 2 H+ + Trinitrotoluene <-> H2O + 2 NAD + 4-Hydroxylamino-2,6-dinitrotoluene  (cytosol)
   Genes: care:LT85_0244

3. rxn07832, EC 1.-.-.-
   2 NADH + 2 H+ + Trinitrotoluene <-> 2-Hydroxylamino-4,6-dinitrotoluene + H2O + 2 NAD  (cytosol)
   Genes: care:LT85_0244

Subsystem: Nitrotoluene degradation